# Naphthalene degradation - Brucella microti
KEGG pathway bmr00626
Organism: Brucella microti (Prokaryotes > Bacteria > Alphaproteobacteria > Brucella)
Derived from the reference map by orthology, which does not show that the pathway is active here.
Class: Metabolism > Xenobiotics biodegradation and metabolism

## Reactions
1-Hydroxymethylnaphthalene => 1-Naphthaldehyde. 1-Hydroxymethylnaphthalene + NAD+ <=> 1-Naphthaldehyde + NADH + H+ (R06917, EC 1.1.1.1). Catalysed by S-(hydroxymethyl)glutathione dehydrogenase / alcohol dehydrogenase: BMI_I133; alcohol dehydrogenase, propanol-preferring: BMI_I1066, BMI_I207.
(2-Naphthyl)methanol => 2-Naphthaldehyde. (2-Naphthyl)methanol + NAD+ <=> 2-Naphthaldehyde + NADH + H+ (R06927, EC 1.1.1.1). Catalysed by S-(hydroxymethyl)glutathione dehydrogenase / alcohol dehydrogenase: BMI_I133; alcohol dehydrogenase, propanol-preferring: BMI_I1066, BMI_I207.
